Organism: Halcyon senegalensis. Proteins placed by automatic annotation (unreviewed entries).

Sub-pathway: pyridoxal 5'-phosphate from pyridoxal
Step 1 of 1: pyridoxal kinase (EC 2.7.1.35). Genes: Pdxk (HALSEN_R00722, A0A851YZH3)
  pyridoxal + ATP = pyridoxal 5'-phosphate + ADP + H(+) [RHEA:10224]
  pyridoxine + ATP = pyridoxine 5'-phosphate + ADP + H(+) [RHEA:25108]
  pyridoxamine + ATP = pyridoxamine 5'-phosphate + ADP + H(+) [RHEA:25104]

Not placed at a step:
Other members. Genes: Pnpo (HALSEN_R02435, A0A851ZAL3)

Pathway: pyridoxal 5'-phosphate salvage (cofactor metabolism) in Halcyon senegalensis.
